Organism: Castanea mollissima
Source: PlantRegMap (part 23 of 24)

Genes with the motif in their promoter, continued:
g49695, g35086, maker-scaffold05977-snap-gene-0.21, g59432, g63222, g27666, g45490, g27478, g53866, augustus_masked-scaffold00757-abinit-gene-0.4, maker-scaffold05853-augustus-gene-0.10, g72865, g63178, maker-scaffold17010-augustus-gene-0.7, maker-scaffold00630-augustus-gene-0.26, g56042, maker-scaffold03769-snap-gene-0.19, g27464, maker-scaffold02959-augustus-gene-0.14, maker-scaffold04422-snap-gene-0.36, g56925, maker-scaffold06189-snap-gene-0.17, maker-scaffold00745-snap-gene-0.42, g41175, augustus_masked-scaffold01136-abinit-gene-0.9,
g51790, g31265, maker-scaffold00710-augustus-gene-0.45, maker-scaffold01642-snap-gene-0.40, augustus_masked-scaffold00275-abinit-gene-1.1, augustus_masked-scaffold01901-abinit-gene-0.9, g52942, g6381, maker-scaffold05091-snap-gene-0.18, g41688, g60748, g28437, maker-scaffold00895-augustus-gene-0.33, g34241, g52465, g27245, g32860, g34306, g35586, g50521, augustus_masked-scaffold05655-abinit-gene-0.5, snap_masked-scaffold00180-abinit-gene-0.16, maker-scaffold00653-augustus-gene-0.44, g26197, maker-scaffold28754-snap-gene-0.3,
g24107, g10921, g22606, maker-scaffold07598-snap-gene-0.10, g64395, augustus_masked-scaffold03781-abinit-gene-0.1, g20473, g46671, snap_masked-scaffold20130-abinit-gene-0.1, g52204, g3995, g68372, maker-scaffold00359-augustus-gene-0.33, maker-scaffold01351-snap-gene-0.33, maker-scaffold00045-snap-gene-1.68, g7659, augustus_masked-scaffold09941-abinit-gene-0.0, g40476, maker-scaffold22799-snap-gene-0.6, g9415, g18017, g72119, g2204, g1661, g7052,
maker-scaffold00469-augustus-gene-0.34, maker-scaffold06178-augustus-gene-0.9, maker-scaffold07373-augustus-gene-0.12, augustus_masked-scaffold20884-abinit-gene-0.0, maker-scaffold07877-augustus-gene-0.10, g58151, augustus_masked-scaffold15878-abinit-gene-0.0, maker-scaffold00710-snap-gene-0.48, augustus_masked-scaffold07303-abinit-gene-0.3, maker-scaffold01410-snap-gene-0.42, g44647, g40280, g3864, maker-scaffold02863-snap-gene-0.21, maker-scaffold03368-augustus-gene-0.14, g13744, g65886, maker-scaffold00604-augustus-gene-0.39, g8984, maker-scaffold00184-augustus-gene-0.32, augustus_masked-scaffold00101-abinit-gene-1.3, g11785, g58088, g36839, maker-scaffold01231-snap-gene-0.23,
g20006, maker-scaffold00676-augustus-gene-0.35, augustus_masked-scaffold00525-abinit-gene-0.5, snap_masked-scaffold07625-abinit-gene-0.5, maker-scaffold02546-snap-gene-0.25, maker-scaffold02689-augustus-gene-0.27, g56412, maker-scaffold03209-augustus-gene-0.19, maker-scaffold07815-snap-gene-0.9, g47872, maker-scaffold07534-augustus-gene-0.13, g26381, g32027, g18077, maker-scaffold03666-snap-gene-0.17, augustus_masked-scaffold01782-abinit-gene-0.4, g4194, g14730, maker-scaffold02578-snap-gene-0.31, g13186, maker-scaffold00826-snap-gene-0.38, g41300, g18817, g38610, g22984,
augustus_masked-scaffold08269-abinit-gene-0.4, g17328, g2632, g14597, augustus_masked-scaffold06564-abinit-gene-0.0, g20129, g57422, snap_masked-scaffold40975-abinit-gene-0.1, maker-scaffold02862-augustus-gene-0.21, maker-scaffold22082-augustus-gene-0.2, g54112, maker-scaffold08244-snap-gene-0.19, g43742, maker-scaffold00190-snap-gene-0.37, g66625, g67971, g45156, g9223, maker-scaffold20156-augustus-gene-0.2, g31641, g26304, augustus_masked-scaffold02942-abinit-gene-0.3, maker-scaffold02926-augustus-gene-0.23, g32778, g76645,
augustus_masked-scaffold03413-abinit-gene-0.6, g61280, g27318, g24174, maker-scaffold33542-snap-gene-0.3, g3192, augustus_masked-scaffold03810-abinit-gene-0.8, augustus_masked-scaffold06936-abinit-gene-0.2, maker-scaffold03455-snap-gene-0.16, augustus_masked-scaffold00744-abinit-gene-0.23, g1779, snap_masked-scaffold06152-abinit-gene-0.13, g12330, g29213, g73736, g15760, maker-scaffold00427-augustus-gene-1.19, g4654, maker-scaffold00987-snap-gene-0.35, g16584, g2949, maker-scaffold11948-augustus-gene-0.6, snap_masked-scaffold01582-abinit-gene-0.27, maker-scaffold10680-snap-gene-0.8, g50989,
maker-scaffold00272-snap-gene-1.20, maker-scaffold02132-augustus-gene-0.23, g22838, g54705, g10755, g24663, g21155, g58825, g54622, augustus_masked-scaffold02867-abinit-gene-0.1, g28382, maker-scaffold01704-augustus-gene-0.26, g12019, augustus_masked-scaffold34566-abinit-gene-0.0, g62070, g62344, g35221, snap_masked-scaffold01719-abinit-gene-0.6, g18709, g43510, snap_masked-scaffold04667-abinit-gene-0.11, g38663, g8924, maker-scaffold08335-snap-gene-0.15, maker-scaffold25720-augustus-gene-0.4,
maker-scaffold00762-augustus-gene-0.37, maker-scaffold08300-augustus-gene-0.9, g47096, g4917, g48683, g45929, maker-scaffold00389-augustus-gene-1.14, maker-scaffold06900-augustus-gene-0.12, g35377, g34869, g50620, augustus_masked-scaffold00568-abinit-gene-0.3, g7862, g30061, g15404, g62491, maker-scaffold08336-augustus-gene-0.6, g26680, augustus_masked-scaffold00586-abinit-gene-0.7, g52784, g78254, snap_masked-scaffold01181-abinit-gene-0.38, augustus_masked-scaffold37796-abinit-gene-0.0, maker-scaffold00410-augustus-gene-0.49, g40300,
augustus_masked-scaffold01375-abinit-gene-0.8, g30402, g17349, g63578, g10240, g25875, g2083, g5719, snap_masked-scaffold02448-abinit-gene-0.14, augustus_masked-scaffold09378-abinit-gene-0.0, g19772, g73334, g9431, g57768, maker-scaffold05359-augustus-gene-0.19, g45699, g11400, snap_masked-scaffold36333-abinit-gene-0.2, maker-scaffold06264-snap-gene-0.14, g17279, maker-scaffold04595-snap-gene-0.22, augustus_masked-scaffold01734-abinit-gene-0.4, g4728, g11156, maker-scaffold00345-augustus-gene-0.33,
g22290, maker-scaffold01926-snap-gene-0.32, maker-scaffold34523-snap-gene-0.2, g69630, g20912, g63895, g27374, g68440, g53947, maker-scaffold01201-snap-gene-0.31, maker-scaffold07459-snap-gene-0.9, maker-scaffold00443-snap-gene-1.23, g40697, g42573, g15660, g44944, augustus_masked-scaffold03864-abinit-gene-0.0, maker-scaffold00204-augustus-gene-1.18, g35314, g59715, g59547, maker-scaffold00062-augustus-gene-0.20, maker-scaffold08032-snap-gene-0.9, g60431, maker-scaffold19674-augustus-gene-0.3,
augustus_masked-scaffold06846-abinit-gene-0.0, g68624, g64423, maker-scaffold04477-augustus-gene-0.15, g33063, maker-scaffold08498-augustus-gene-0.9, maker-scaffold18226-augustus-gene-0.7, g64901, g40552, g63686, maker-scaffold00351-augustus-gene-1.18, augustus_masked-scaffold02226-abinit-gene-0.0, g15722, g7602, g55455, g57731, g18174, maker-scaffold00519-augustus-gene-1.12, g71037, g24798, maker-scaffold04189-snap-gene-0.19, g55685, augustus_masked-scaffold03121-abinit-gene-0.1, g20366, augustus_masked-scaffold28953-abinit-gene-0.0,
g37447, g46695, g59599, maker-scaffold00286-snap-gene-1.7, g17162, g53755, g34222, g26072, g67618, maker-scaffold01654-snap-gene-0.31, maker-scaffold02250-snap-gene-0.24, g38006, g14601, g26308, g56644, maker-scaffold31062-snap-gene-0.2, augustus_masked-scaffold10292-abinit-gene-0.0, g63438, maker-scaffold02300-augustus-gene-0.27, maker-scaffold10447-snap-gene-0.12, g59543, g7450, maker-scaffold04002-augustus-gene-0.20, maker-scaffold00601-augustus-gene-0.24, g8630,
maker-scaffold02514-snap-gene-0.27, g16073, augustus_masked-scaffold07836-abinit-gene-0.2, g12697, g43428, g78757, maker-scaffold03102-augustus-gene-0.19, maker-scaffold12629-snap-gene-0.6, maker-scaffold11200-augustus-gene-0.8, maker-scaffold00734-snap-gene-0.32, g34035, maker-scaffold05421-snap-gene-0.17, g50104, g20250, g50802, maker-scaffold01774-snap-gene-0.28, g19079, maker-scaffold10196-augustus-gene-0.14, g8523, g39998, maker-scaffold12040-snap-gene-0.9, g6323, g3806, g7065, g44470,
g43818, maker-scaffold04034-snap-gene-0.19, maker-scaffold02289-augustus-gene-0.28, g59755, g72585, g39296, maker-scaffold02128-augustus-gene-0.20, maker-scaffold06984-snap-gene-0.8, g39, g1160, g60006, maker-scaffold05082-augustus-gene-0.12, g43809, maker-scaffold04544-augustus-gene-0.14, g49604, g48768, g6668, g11930, g50525, maker-scaffold01355-snap-gene-0.38, maker-scaffold00937-snap-gene-0.35, augustus_masked-scaffold00167-abinit-gene-0.11, maker-scaffold17518-snap-gene-0.6, g19558, g41503,
maker-scaffold04058-snap-gene-0.24, augustus_masked-scaffold22788-abinit-gene-0.1, maker-scaffold03320-snap-gene-0.19, augustus_masked-scaffold06120-abinit-gene-0.5, g17792, maker-scaffold04177-augustus-gene-0.25, maker-scaffold03178-augustus-gene-0.15, maker-scaffold16573-snap-gene-0.4, maker-scaffold24050-snap-gene-0.4, g46289, augustus_masked-scaffold00158-abinit-gene-0.15, augustus_masked-scaffold00332-abinit-gene-0.10, g11526, g67661, augustus_masked-scaffold00184-abinit-gene-0.3, g50187, g66963, g22525, g6488, g4925, g68676, g79795, g33447, augustus_masked-scaffold01713-abinit-gene-0.5, augustus_masked-scaffold10559-abinit-gene-0.1,
g49964, g39702, g13946, snap_masked-scaffold00536-abinit-gene-0.22, augustus_masked-scaffold17338-abinit-gene-0.0, g2783, g71166, augustus_masked-scaffold10968-abinit-gene-0.1, g54632, maker-scaffold01471-augustus-gene-0.18, maker-scaffold06427-augustus-gene-0.16, maker-scaffold01254-snap-gene-0.36, g26732, maker-scaffold02501-augustus-gene-0.34, g32140, g26336, maker-scaffold01409-augustus-gene-0.41, g33225, augustus_masked-scaffold06557-abinit-gene-0.1, maker-scaffold00239-augustus-gene-1.22, g42924, maker-scaffold02670-snap-gene-0.16, g56120, g40305, maker-scaffold04523-augustus-gene-0.18,
g13415, g42425, g41386, g27148, g40226, g29098, g63034, g47223, g14777, snap_masked-scaffold00820-abinit-gene-0.17, maker-scaffold03465-snap-gene-0.17, g28646, g32033, g47124, g10376, maker-scaffold06462-augustus-gene-0.9, g50536, g71582, g12583, snap_masked-scaffold25781-abinit-gene-0.1, g61037, augustus_masked-scaffold04938-abinit-gene-0.2, g16807, g31556, g33674,
snap_masked-scaffold01965-abinit-gene-0.23, g28420, maker-scaffold10102-snap-gene-0.9, g58635, augustus_masked-scaffold19384-abinit-gene-0.0, g2766, g53243, maker-scaffold03582-augustus-gene-0.13, maker-scaffold05396-augustus-gene-0.18, g17249, g62306, g1224, augustus_masked-scaffold16133-abinit-gene-0.0, g19155, g76341, maker-scaffold03374-snap-gene-0.21, maker-scaffold01725-augustus-gene-0.29, g7470, maker-scaffold14982-augustus-gene-0.5, g47706, augustus_masked-scaffold01064-abinit-gene-0.12, g51327, augustus_masked-scaffold09865-abinit-gene-0.2, g27410, augustus_masked-scaffold04499-abinit-gene-0.2,
g1569, g43666, g27133, g26288, g24652, g52758, augustus_masked-scaffold08970-abinit-gene-0.0, g56424, g37303, g20291, g51097, maker-scaffold01800-snap-gene-0.38, g47946, maker-scaffold03122-snap-gene-0.21, maker-scaffold12382-augustus-gene-0.4, augustus_masked-scaffold02045-abinit-gene-0.7, g72203, g48725, maker-scaffold02504-augustus-gene-0.24, maker-scaffold02544-snap-gene-0.22, g35773, g30489, g2795, g15250, maker-scaffold13673-snap-gene-0.4,
augustus_masked-scaffold20945-abinit-gene-0.0, g12031, snap_masked-scaffold00634-abinit-gene-0.35, g71232, maker-scaffold02556-augustus-gene-0.15, g376, g38924, g51739, g80224, g67968, g74877, g47174, g71643, maker-scaffold02199-snap-gene-0.33, snap_masked-scaffold01375-abinit-gene-0.19, augustus_masked-scaffold02329-abinit-gene-0.0, g58362, g35154, g34499, g50892, maker-scaffold06182-augustus-gene-0.6, maker-scaffold01866-augustus-gene-0.16, g5098, g53704, g42941,
g49655, g8084, g64169, g63893, augustus_masked-scaffold25629-abinit-gene-0.1, g34760, g60162, g68094, g20732, g57553, g41799, g66095, g36487, maker-scaffold06714-snap-gene-0.22, maker-scaffold01417-snap-gene-0.31, maker-scaffold04059-snap-gene-0.17, g7639, g51109, g12252, maker-scaffold07548-augustus-gene-0.11, maker-scaffold00409-snap-gene-0.48, maker-scaffold05612-snap-gene-0.11, g29371, augustus_masked-scaffold01201-abinit-gene-0.1, snap_masked-scaffold12396-abinit-gene-0.5,
snap_masked-scaffold06366-abinit-gene-0.18, maker-scaffold14581-augustus-gene-0.6, g59152, g44303, maker-scaffold10686-snap-gene-0.10, g38091, g22979, g12960, maker-scaffold02026-augustus-gene-0.19, g69077, g19587, g59918, maker-scaffold16433-snap-gene-0.4, maker-scaffold04072-snap-gene-0.21, maker-scaffold34590-snap-gene-0.4, g8582, maker-scaffold01386-augustus-gene-0.47, g1628, g36285, g31938, g6410, g67742, g46908, g44937, g22243,
maker-scaffold11928-augustus-gene-0.6, g9948, g46110, g63058, maker-scaffold04172-augustus-gene-0.12, maker-scaffold15076-augustus-gene-0.6, g41126, maker-scaffold02540-snap-gene-0.25, g21199, g36503, g50638, maker-scaffold01345-augustus-gene-0.41, g62532, g54544, g47159, g70258, maker-scaffold02125-augustus-gene-0.24, g50421, g30807, g12865, g7926, g23576, g7695, g47618, g67558,
g60328, g51861, maker-scaffold23065-augustus-gene-0.5, augustus_masked-scaffold04571-abinit-gene-0.5, g51309, g76138, g56918, g57317, g13735, maker-scaffold02549-augustus-gene-0.29, g1515, g32476, g62542, maker-scaffold09878-augustus-gene-0.9, snap_masked-scaffold29969-abinit-gene-0.3, g38237, g47186, g17356, g18646, maker-scaffold04448-snap-gene-0.14, maker-scaffold05280-augustus-gene-0.16, g49284, g37676, g35776, augustus_masked-scaffold06433-abinit-gene-0.3,
g4700, g28355, maker-scaffold03173-augustus-gene-0.17, g65929, g10934, g22385, g32237, maker-scaffold01707-augustus-gene-0.26, g14356, g30606, g30861, g42200, g58939, g32195, g46054, g52925, g40468, g2508, g41969, g29474, g46827, g20297, maker-scaffold01746-augustus-gene-0.17, g66184, g63609,
g32449, augustus_masked-scaffold08651-abinit-gene-0.4, g38550, g3271, maker-scaffold05324-snap-gene-0.15, maker-scaffold01496-snap-gene-0.33, maker-scaffold07034-snap-gene-0.26, g24772, g7042, g24464, g48599, augustus_masked-scaffold11573-abinit-gene-0.1, g72084, g35685, g32477, augustus_masked-scaffold02840-abinit-gene-0.0, maker-scaffold00642-augustus-gene-0.52, g53185, maker-scaffold03124-snap-gene-0.16, g42679, g59788, g44185, g10810, g27541, maker-scaffold00902-augustus-gene-0.49,
g44828, augustus_masked-scaffold10874-abinit-gene-0.0, g49525, maker-scaffold02480-snap-gene-0.23, g5464, g23471, g36122, maker-scaffold32889-augustus-gene-0.4, g29689, maker-scaffold07081-augustus-gene-0.16, g30590, augustus_masked-scaffold23225-abinit-gene-0.1, g2031, g21474, maker-scaffold12950-augustus-gene-0.7, snap_masked-scaffold00189-abinit-gene-0.19, maker-scaffold07315-augustus-gene-0.6, maker-scaffold01103-snap-gene-0.32, g45694, maker-scaffold05968-snap-gene-0.15, g62908, g74305, augustus_masked-scaffold00101-abinit-gene-1.12, maker-scaffold02857-snap-gene-0.23, g22401,
maker-scaffold01622-augustus-gene-0.26, g61688, maker-scaffold02436-augustus-gene-0.20, g28023, g47104, g7883, maker-scaffold02067-snap-gene-0.28, maker-scaffold01151-snap-gene-0.30, maker-scaffold00532-snap-gene-0.33, g20412, maker-scaffold00021-augustus-gene-0.50, maker-scaffold03322-snap-gene-0.31, maker-scaffold05675-snap-gene-0.14, g52541, maker-scaffold15310-snap-gene-0.4, snap_masked-scaffold01034-abinit-gene-0.23, g68444, maker-scaffold00017-snap-gene-1.68, g40045, augustus_masked-scaffold00823-abinit-gene-0.7, g66041, maker-scaffold00729-snap-gene-0.46, maker-scaffold06168-augustus-gene-0.19, g30204, g69831,
maker-scaffold08506-snap-gene-0.9, g75626, maker-scaffold00747-snap-gene-0.49, g5849, g62338, augustus_masked-scaffold02636-abinit-gene-0.17, g39166, g21707, g11537, g31719, g42282, g15278, g41793, g15972, maker-scaffold04308-snap-gene-0.19, g15743, g59211, g50373, g72077, g46078, g24716, g49053, g50610, augustus_masked-scaffold04937-abinit-gene-0.0, g13355,
g25908, g66583, g57070, maker-scaffold00345-augustus-gene-0.37, maker-scaffold07166-augustus-gene-0.9, maker-scaffold00769-snap-gene-0.43, g28871, g14747, maker-scaffold06510-augustus-gene-0.18, g45631, g64958, g30697, g76121, maker-scaffold09991-augustus-gene-0.6, g43872, g58372, g45299, maker-scaffold00262-augustus-gene-0.24, g10911, maker-scaffold01609-snap-gene-0.38, g79964, maker-scaffold02680-augustus-gene-0.35, g46807, maker-scaffold14418-snap-gene-0.6, g66264,
maker-scaffold00231-snap-gene-0.48, augustus_masked-scaffold02481-abinit-gene-0.6, augustus_masked-scaffold06700-abinit-gene-0.2, maker-scaffold12308-snap-gene-0.6, g33524, g26638, g51873, maker-scaffold00401-snap-gene-0.14, maker-scaffold22301-snap-gene-0.4, maker-scaffold01742-augustus-gene-0.19, maker-scaffold03299-augustus-gene-0.25, g74848, g30331, maker-scaffold08396-augustus-gene-0.9, maker-scaffold05842-snap-gene-0.13, g2286, g56285, maker-scaffold13300-snap-gene-0.11, g31110, maker-scaffold03899-snap-gene-0.23, maker-scaffold19178-snap-gene-0.7, maker-scaffold00488-augustus-gene-0.25, augustus_masked-scaffold01509-abinit-gene-0.1, maker-scaffold02763-snap-gene-0.21, g54150,
g35777, g77544, snap_masked-scaffold10873-abinit-gene-0.13, augustus_masked-scaffold02175-abinit-gene-0.2, g24088, g52225, g74797, maker-scaffold05494-snap-gene-0.11, maker-scaffold11944-snap-gene-0.5, g17672, g15802, g50157, g44123, g28260, maker-scaffold08802-snap-gene-0.7, maker-scaffold07040-augustus-gene-0.11, g38620, g27726, augustus_masked-scaffold03092-abinit-gene-0.4, maker-scaffold00479-augustus-gene-0.36, maker-scaffold09335-augustus-gene-0.8, maker-scaffold01178-snap-gene-0.43, g11527, g30166, maker-scaffold00393-augustus-gene-1.13,
g20181, maker-scaffold07572-snap-gene-0.17, g67390, maker-scaffold05478-augustus-gene-0.14, augustus_masked-scaffold33771-abinit-gene-0.0, augustus_masked-scaffold00279-abinit-gene-0.9, g43117, g19930, g74975, g44462, g44025, g25165, maker-scaffold11684-snap-gene-0.7, g14037, g33074, maker-scaffold01223-snap-gene-0.30, g13752, maker-scaffold08543-snap-gene-0.13, snap_masked-scaffold01551-abinit-gene-0.29, g41984, augustus_masked-scaffold01552-abinit-gene-0.8, snap_masked-scaffold02840-abinit-gene-0.18, g54569, g2311, maker-scaffold07548-augustus-gene-0.9,
g17562, g16919, g28571, g78346, g24433, augustus_masked-scaffold22707-abinit-gene-0.0, g8105, maker-scaffold09425-snap-gene-0.15, g15054, maker-scaffold07885-snap-gene-0.7, g22707, maker-scaffold14714-snap-gene-0.7, maker-scaffold13766-snap-gene-0.9, augustus_masked-scaffold03618-abinit-gene-0.1, maker-scaffold06920-augustus-gene-0.0, g30571, augustus_masked-scaffold02228-abinit-gene-0.11, g40963, maker-scaffold09246-snap-gene-0.9, g31023, maker-scaffold06127-augustus-gene-0.14, g56966, g44646, augustus_masked-scaffold01793-abinit-gene-0.2, maker-scaffold02796-augustus-gene-0.15,
maker-scaffold01072-augustus-gene-0.27, g61125, augustus_masked-scaffold07368-abinit-gene-0.2, g29799, g67824, g54151, augustus_masked-scaffold04283-abinit-gene-0.2, augustus_masked-scaffold03908-abinit-gene-0.7, g25631, g65925, maker-scaffold00858-snap-gene-0.37, g23022, g4220, g55406, g40114, snap_masked-scaffold12483-abinit-gene-0.3, augustus_masked-scaffold11397-abinit-gene-0.0, maker-scaffold02863-snap-gene-0.18, g18386, g70649, maker-scaffold29716-augustus-gene-0.2, g10455, g38223, g57218, maker-scaffold03998-snap-gene-0.15,
maker-scaffold09074-snap-gene-0.17, g69849, maker-scaffold09101-augustus-gene-0.8, maker-scaffold05333-snap-gene-0.22, g16490, maker-scaffold01622-augustus-gene-0.29, g69080, snap_masked-scaffold02880-abinit-gene-0.12, g55782, g46866, g68633, maker-scaffold03609-augustus-gene-0.14, g49729, g55386, g8985, snap_masked-scaffold21023-abinit-gene-0.1, maker-scaffold00133-snap-gene-1.27, maker-scaffold00574-augustus-gene-0.29, augustus_masked-scaffold00272-abinit-gene-0.4, g17996, g16212, g2417, g77240, g48213, g67553,
maker-scaffold11070-snap-gene-0.9, augustus_masked-scaffold05534-abinit-gene-0.4, g9546, g18735, g10464, snap_masked-scaffold02302-abinit-gene-0.16, g69153, g27772, g55800, g45628, g68824, g29377, augustus_masked-scaffold01772-abinit-gene-0.3, maker-scaffold03163-augustus-gene-0.14, maker-scaffold02257-augustus-gene-0.35, g60657, maker-scaffold25617-snap-gene-0.4, g65747, g32487, g33427, g40851, g47047, maker-scaffold03337-augustus-gene-0.14, g45649, augustus_masked-scaffold03202-abinit-gene-0.8,
maker-scaffold06305-snap-gene-0.14, maker-scaffold04230-snap-gene-0.20, g80132, augustus_masked-scaffold06495-abinit-gene-0.1, augustus_masked-scaffold04148-abinit-gene-0.4, maker-scaffold12974-augustus-gene-0.4, g1770, g11851, g73492, augustus_masked-scaffold12193-abinit-gene-0.1, g71109, g54018, snap_masked-scaffold14786-abinit-gene-0.1, g33390, g34988, g31743, g4354, g21503, maker-scaffold02137-augustus-gene-0.17, g11923, g71640, augustus_masked-scaffold11688-abinit-gene-0.0, maker-scaffold01344-augustus-gene-0.34, snap_masked-scaffold20713-abinit-gene-0.1, g23696,
g4490, augustus_masked-scaffold01251-abinit-gene-0.9, maker-scaffold09047-augustus-gene-0.2, g45106, g37607, g1871, g25565, g32855, g722, g877, maker-scaffold23555-snap-gene-0.7, g29893, g15765, maker-scaffold00300-snap-gene-1.26, g19363, maker-scaffold00167-augustus-gene-0.45, g68089, g71544, g15685, maker-scaffold00780-augustus-gene-0.42, g24712, augustus_masked-scaffold09579-abinit-gene-0.3, g4546, g25360, g37124,
g35109, g74573, g10462, g10890, g71217, g27216, maker-scaffold00728-augustus-gene-0.29, maker-scaffold10558-augustus-gene-0.7, g13508, g33395, g20260, g14567, maker-scaffold05945-augustus-gene-0.10, g13925, g55880, maker-scaffold15228-augustus-gene-0.2, g74257, snap_masked-scaffold04377-abinit-gene-0.19, g58313, g6615, maker-scaffold00779-augustus-gene-0.30, g18599, maker-scaffold00386-augustus-gene-1.13, g26862, g17523,
maker-scaffold08853-snap-gene-0.5, g29598, g64900, g50712, g31589, g6444, g56790, g37970, maker-scaffold05705-snap-gene-0.17, snap_masked-scaffold02268-abinit-gene-0.13, g22845, g36040, g58512, maker-scaffold03330-snap-gene-0.23, g51492, maker-scaffold01929-augustus-gene-0.28, g58722, g13061, augustus_masked-scaffold05728-abinit-gene-0.5, augustus_masked-scaffold00929-abinit-gene-0.13, g40511, g18799, g16479, g7812, augustus_masked-scaffold02163-abinit-gene-0.3,
g55302, g41904, augustus_masked-scaffold01968-abinit-gene-0.1, g58387, g7532, g15951, g1019, g5916, maker-scaffold19729-snap-gene-0.3, g38621, snap_masked-scaffold01542-abinit-gene-0.23, g3444, g14270, maker-scaffold00028-augustus-gene-0.46, g57680, maker-scaffold00071-snap-gene-1.35, g31976, g62105, g31414, augustus_masked-scaffold03443-abinit-gene-0.3, g3155, g75149, maker-scaffold01425-snap-gene-0.54, augustus_masked-scaffold01516-abinit-gene-0.10, g28861,
augustus_masked-scaffold02392-abinit-gene-0.1, maker-scaffold00760-snap-gene-0.46, g23173, g78704, g7067, g47020, g17793, maker-scaffold00303-augustus-gene-0.42, maker-scaffold02216-augustus-gene-0.18, augustus_masked-scaffold03363-abinit-gene-0.3, g20429, snap_masked-scaffold00193-abinit-gene-0.31, g52645, g1056, g34279, augustus_masked-scaffold01541-abinit-gene-0.10, g3078, maker-scaffold04522-augustus-gene-0.21, maker-scaffold04604-augustus-gene-0.20, g28049, g8391, maker-scaffold05636-augustus-gene-0.11, maker-scaffold09054-snap-gene-0.16, augustus_masked-scaffold01785-abinit-gene-0.15, g31052,
g34271, g48190, maker-scaffold10030-augustus-gene-0.6, maker-scaffold02740-augustus-gene-0.16, maker-scaffold05076-augustus-gene-0.11, maker-scaffold00199-snap-gene-1.22, g50872, maker-scaffold25407-snap-gene-0.3, g62577, g19313, augustus_masked-scaffold03497-abinit-gene-0.1, g60063, maker-scaffold08734-augustus-gene-0.10, g56615, maker-scaffold02166-snap-gene-0.23, maker-scaffold01107-augustus-gene-0.34, g69205, g45451, g8910, g41564, augustus_masked-scaffold06192-abinit-gene-0.1, maker-scaffold01524-snap-gene-0.29, g11710, maker-scaffold03698-snap-gene-0.16, maker-scaffold03225-augustus-gene-0.17,
maker-scaffold04359-snap-gene-0.13, maker-scaffold01079-snap-gene-0.44, g13180, g10515, augustus_masked-scaffold06979-abinit-gene-0.4, maker-scaffold00448-augustus-gene-1.15, g5850, snap_masked-scaffold34113-abinit-gene-0.1, g53505, g19166, snap_masked-scaffold03568-abinit-gene-0.10, augustus_masked-scaffold01953-abinit-gene-0.2, maker-scaffold01396-snap-gene-0.25, g70428, augustus_masked-scaffold00884-abinit-gene-0.12, augustus_masked-scaffold01064-abinit-gene-0.10, g27038, g7601, g72785, g26516, g26836, g39302, maker-scaffold03390-snap-gene-0.29, g19541, maker-scaffold00084-snap-gene-0.32,
g43491, g35509, augustus_masked-scaffold00959-abinit-gene-0.12, g66225, g1564, g6610, maker-scaffold05057-augustus-gene-0.12, g57498, g71204, augustus_masked-scaffold09788-abinit-gene-0.3, augustus_masked-scaffold00167-abinit-gene-1.9, g13638, g14407, g75838, maker-scaffold03869-snap-gene-0.33, maker-scaffold09127-augustus-gene-0.15, snap_masked-scaffold00158-abinit-gene-0.33, maker-scaffold09259-snap-gene-0.8, g71116, g35845, g52022, g52702, maker-scaffold16485-augustus-gene-0.6, g6175, augustus_masked-scaffold02286-abinit-gene-0.10,
g9846, g12428, g52803, g13292, g48217, g63486, g5873, g58531, g55742, g71886, g40693, maker-scaffold01789-snap-gene-0.35, augustus_masked-scaffold28128-abinit-gene-0.0, g18928, augustus_masked-scaffold01426-abinit-gene-0.10, g60729, augustus_masked-scaffold14838-abinit-gene-0.0, maker-scaffold00970-augustus-gene-0.41, augustus_masked-scaffold08396-abinit-gene-0.1, maker-scaffold03080-augustus-gene-0.17, maker-scaffold01273-augustus-gene-0.31, g60068, g48642, maker-scaffold04458-snap-gene-0.18, g28173,
g13095, g2192, maker-scaffold03416-snap-gene-0.30, g11913, g32967, augustus_masked-scaffold04681-abinit-gene-0.0, g50236, augustus_masked-scaffold01510-abinit-gene-0.8, g45000, augustus_masked-scaffold06115-abinit-gene-0.0, g59979, snap_masked-scaffold37318-abinit-gene-0.1, g15960, g13684, g57569, g15841, g1808, g9796, g8509, g3525, g78182, maker-scaffold10344-augustus-gene-0.7, g19344, maker-scaffold02685-augustus-gene-0.24, g43753,
maker-scaffold03698-augustus-gene-0.14, g16349, maker-scaffold23712-augustus-gene-0.2, g660, snap_masked-scaffold00221-abinit-gene-0.13, g13797, g5930, g10662, g42117, maker-scaffold00676-augustus-gene-0.30, maker-scaffold12763-augustus-gene-0.5, g51894, g69218, g48741, maker-scaffold12295-snap-gene-0.9, g52143, g59668, g12734, g4788, maker-scaffold01103-augustus-gene-0.30, g44045, g51723, augustus_masked-scaffold00012-abinit-gene-2.13, g49975, g78314,
augustus_masked-scaffold14194-abinit-gene-0.0, maker-scaffold02874-augustus-gene-0.13, maker-scaffold00747-snap-gene-0.55, g19841, maker-scaffold00221-augustus-gene-1.26, g51647, g19747, maker-scaffold04742-snap-gene-0.23, g33086, g55132, g12883, snap_masked-scaffold00821-abinit-gene-0.32, augustus_masked-scaffold21811-abinit-gene-0.0, augustus_masked-scaffold25404-abinit-gene-0.1, augustus_masked-scaffold03242-abinit-gene-0.1, g54858, g23027, augustus_masked-scaffold01033-abinit-gene-0.8, maker-scaffold01531-augustus-gene-0.30, g77145, g38711, g67979, g5471, augustus_masked-scaffold35840-abinit-gene-0.0, maker-scaffold01460-snap-gene-0.28

Regulon: maker-scaffold00227-augustus-gene-0.34 targets
